IMP biosynthesis via de novo pathway in Nitrosopumilus adriaticus

Class: Purine metabolism. Proteins placed by automatic annotation (unreviewed entries).

Sub-pathway: N(1)-(5-phospho-D-ribosyl)glycinamide from 5-phospho-alpha-D-ribose 1-diphosphate
Step 1 of 2: amidophosphoribosyltransferase (EC 2.4.2.14). Genes: purF (NADRNF5_1296, A0A0D5C3K2)
  5-phospho-beta-D-ribosylamine + L-glutamate + diphosphate = 5-phospho-alpha-D-ribose 1-diphosphate + L-glutamine + H2O [RHEA:14905]
Step 2 of 2: phosphoribosylamine--glycine ligase (EC 6.3.4.13). Genes: purD (NADRNF5_0769, A0A0D5C1N2)
  5-phospho-beta-D-ribosylamine + glycine + ATP = N(1)-(5-phospho-beta-D-ribosyl)glycinamide + ADP + phosphate + H(+) [RHEA:17453]

Sub-pathway: N(2)-formyl-N(1)-(5-phospho-D-ribosyl)glycinamide from N(1)-(5-phospho-D-ribosyl)glycinamide (10-formyl THF route)
Step 1 of 1: phosphoribosylglycinamide formyltransferase 1 (EC 2.1.2.2). Genes: NADRNF5_0774 (A0A0D5C1N6)
  N(1)-(5-phospho-beta-D-ribosyl)glycinamide + (6R)-10-formyltetrahydrofolate = N(2)-formyl-N(1)-(5-phospho-beta-D-ribosyl)glycinamide + (6S)-5,6,7,8-tetrahydrofolate + H(+) [RHEA:15053]

Sub-pathway: 5-amino-1-(5-phospho-D-ribosyl)imidazole from N(2)-formyl-N(1)-(5-phospho-D-ribosyl)glycinamide
Step 1 of 2: phosphoribosylformylglycinamidine synthase (EC 6.3.5.3). Genes: purL (NADRNF5_1297, A0A0D5C359), purS (NADRNF5_1299, A0A0D5C3R6)
  N(2)-formyl-N(1)-(5-phospho-beta-D-ribosyl)glycinamide + L-glutamine + ATP + H2O = 2-formamido-N(1)-(5-O-phospho-beta-D-ribosyl)acetamidine + L-glutamate + ADP + phosphate + H(+) [RHEA:17129]
Step 1 of 2: phosphoribosylformylglycinamidine synthase (EC 6.3.5.3); glutaminase (EC 3.5.1.2). Genes: purQ (NADRNF5_1298, A0A0D5C2G1)
  N(2)-formyl-N(1)-(5-phospho-beta-D-ribosyl)glycinamide + L-glutamine + ATP + H2O = 2-formamido-N(1)-(5-O-phospho-beta-D-ribosyl)acetamidine + L-glutamate + ADP + phosphate + H(+) [RHEA:17129]
  L-glutamine + H2O = L-glutamate + NH4(+) [RHEA:15889]
Step 2 of 2: phosphoribosylformylglycinamidine cyclo-ligase (EC 6.3.3.1). Genes: purM (NADRNF5_1580, A0A0D5C3F0)
  2-formamido-N(1)-(5-O-phospho-beta-D-ribosyl)acetamidine + ATP = 5-amino-1-(5-phospho-beta-D-ribosyl)imidazole + ADP + phosphate + H(+) [RHEA:23032]

Sub-pathway: 5-amino-1-(5-phospho-D-ribosyl)imidazole-4-carboxylate from 5-amino-1-(5-phospho-D-ribosyl)imidazole (N5-CAIR route)
Step 1 of 2: 5-(carboxyamino)imidazole ribonucleotide synthase (EC 6.3.4.18). Genes: purK (NADRNF5_1215, A0A0D5C2Y9)
  5-amino-1-(5-phospho-beta-D-ribosyl)imidazole + hydrogencarbonate + ATP = 5-carboxyamino-1-(5-phospho-D-ribosyl)imidazole + ADP + phosphate + 2 H(+) [RHEA:19317]
Step 2 of 2: 5-(carboxyamino)imidazole ribonucleotide mutase (EC 5.4.99.18). Genes: purE (NADRNF5_1214, A0A0D5C3D0)
  5-carboxyamino-1-(5-phospho-D-ribosyl)imidazole + H(+) = 5-amino-1-(5-phospho-D-ribosyl)imidazole-4-carboxylate [RHEA:13193]

Sub-pathway: 5-amino-1-(5-phospho-D-ribosyl)imidazole-4-carboxamide from 5-amino-1-(5-phospho-D-ribosyl)imidazole-4-carboxylate
Step 2 of 2: adenylosuccinate lyase (EC 4.3.2.2). Genes: NADRNF5_0425 (A0A0D5C073)
  N(6)-(1,2-dicarboxyethyl)-AMP = fumarate + AMP [RHEA:16853]
  (2S)-2-[5-amino-1-(5-phospho-beta-D-ribosyl)imidazole-4-carboxamido]succinate = 5-amino-1-(5-phospho-beta-D-ribosyl)imidazole-4-carboxamide + fumarate [RHEA:23920]

Sub-pathway: 5-formamido-1-(5-phospho-D-ribosyl)imidazole-4-carboxamide from 5-amino-1-(5-phospho-D-ribosyl)imidazole-4-carboxamide (formate route)
Step 1 of 1: formate--phosphoribosylaminoimidazolecarboxamide ligase (EC 6.3.4.23). Genes: purP (NADRNF5_1179, A0A0D5C3A1)
  5-amino-1-(5-phospho-beta-D-ribosyl)imidazole-4-carboxamide + formate + ATP = 5-formamido-1-(5-phospho-D-ribosyl)imidazole-4-carboxamide + ADP + phosphate [RHEA:24836]
